# Lipopolysaccharide biosynthesis - Caldimonas aquatica
KEGG pathway saqa00540
Organism: Caldimonas aquatica (Prokaryotes > Bacteria > Betaproteobacteria > Caldimonas)
Projected from a reference pathway through KEGG orthologs, so not all of it need apply to this organism.
Class: Metabolism > Glycan biosynthesis and metabolism

Lipopolysaccharide (LPS) is the major component of the outer membrane of Gram-negative bacteria consisting of three domains: a hydrophobic anchor called lipid A, a non-repeating core oligosaccharide (OS) and a repetitive glycan polymer called O-antigen or O-polysaccharide (O-PS). The enzymes for the biosynthesis of lipid A are well conserved among Gram-negative bacterial species. The core OS connecting lipid A with O-antigen is divided into inner and outer parts. Five core types, K-12 and R1-R4, are identified in Escherichia coli, with the common inner part composed of Kdo (ketodeoxyoctulosonic acid) and Hep (heptose) residues and the outer part made of various sugar residues. O-antigen is the most variable part used for serotyping of pathogenic Escherichia coli, where about 170 types are known. All three domains are involved in toxicity, pathogenicity, antimicrobial resistance and other activities.

KDO2-lipid A biosynthesis, Raetz pathway, LpxL-LpxM type (module M00060, partly present)
1. UDP-N-acetyl-alpha-D-glucosamine => UDP-3-O-(3-hydroxytetradecanoyl)-N-acetylglucosamine. (3R)-3-Hydroxytetradecanoyl-[acyl-carrier protein] + UDP-N-acetyl-alpha-D-glucosamine <=> Acyl-carrier protein + UDP-3-O-(3-hydroxytetradecanoyl)-N-acetylglucosamine (R04567, EC 2.3.1.129). Catalysed by UDP-N-acetylglucosamine acyltransferase: lpxA (OMP39_08515).
2. UDP-3-O-(3-hydroxytetradecanoyl)-N-acetylglucosamine => UDP-3-O-(3-hydroxytetradecanoyl)-D-glucosamine. UDP-3-O-(3-hydroxytetradecanoyl)-N-acetylglucosamine + H2O <=> UDP-3-O-(3-hydroxytetradecanoyl)-D-glucosamine + Acetate (R04587, EC 3.5.1.108). Catalysed by UDP-3-O-[3-hydroxymyristoyl] N-acetylglucosamine deacetylase: lpxC (OMP39_03315).
3. UDP-3-O-(3-hydroxytetradecanoyl)-D-glucosamine => UDP-2,3-bis(3-hydroxytetradecanoyl)glucosamine. UDP-3-O-(3-hydroxytetradecanoyl)-D-glucosamine + (3R)-3-Hydroxytetradecanoyl-[acyl-carrier protein] <=> UDP-2,3-bis(3-hydroxytetradecanoyl)glucosamine + Acyl-carrier protein (R04550, EC 2.3.1.191). Catalysed by UDP-3-O-[3-hydroxymyristoyl] glucosamine N-acyltransferase: lpxD (OMP39_08525).
4. UDP-2,3-bis(3-hydroxytetradecanoyl)glucosamine => Lipid X. UDP-2,3-bis(3-hydroxytetradecanoyl)glucosamine + H2O <=> UMP + Lipid X (R04549, EC 3.6.1.54). Catalysed by UDP-2,3-diacylglucosamine hydrolase: OMP39_06740.
5. UDP-2,3-bis(3-hydroxytetradecanoyl)glucosamine + Lipid X => Lipid A disaccharide. UDP-2,3-bis(3-hydroxytetradecanoyl)glucosamine + Lipid X <=> UDP + Lipid A disaccharide (R04606, EC 2.4.1.182). Catalysed by lipid-A-disaccharide synthase: lpxB (OMP39_08510).
6. Lipid A disaccharide => 2,3,2'3'-Tetrakis(3-hydroxytetradecanoyl)-D-glucosaminyl-1,6-beta-D-glucosamine 1,4'-bisphosphate. ATP + Lipid A disaccharide <=> ADP + 2,3,2'3'-Tetrakis(3-hydroxytetradecanoyl)-D-glucosaminyl-1,6-beta-D-glucosamine 1,4'-bisphosphate (R04657, EC 2.7.1.130). Catalysed by tetraacyldisaccharide 4'-kinase: lpxK (OMP39_09250).
7. 2,3,2'3'-Tetrakis(3-hydroxytetradecanoyl)-D-glucosaminyl-1,6-beta-D-glucosamine 1,4'-bisphosphate => 3-Deoxy-D-manno-octulosonyl-lipid IV(A). 2,3,2'3'-Tetrakis(3-hydroxytetradecanoyl)-D-glucosaminyl-1,6-beta-D-glucosamine 1,4'-bisphosphate + CMP-3-deoxy-D-manno-octulosonate <=> 3-Deoxy-D-manno-octulosonyl-lipid IV(A) + CMP (R04658, EC 2.4.99.12). Catalysed by 3-deoxy-D-manno-octulosonic-acid transferase: OMP39_05610.
8. 3-Deoxy-D-manno-octulosonyl-lipid IV(A) => KDO2-lipid IVA. 3-Deoxy-D-manno-octulosonyl-lipid IV(A) + CMP-3-deoxy-D-manno-octulosonate <=> KDO2-lipid IVA + CMP (R05074, EC 2.4.99.13). Catalysed by 3-deoxy-D-manno-octulosonic-acid transferase: OMP39_05610.
9. KDO2-lipid IVA => Lauroyl-KDO2-lipid IV(A). Dodecanoyl-[acyl-carrier protein] + KDO2-lipid IVA <=> Lauroyl-KDO2-lipid IV(A) + Acyl-carrier protein (R05146, EC 2.3.1.241). Catalysed by Kdo2-lipid IVA lauroyltransferase/acyltransferase: OMP39_11640, OMP39_11645.
10. Lauroyl-KDO2-lipid IV(A) => KDO2-lipid A. Reaction R05075. No gene is listed for this step.

Further reactions
- 1-Dephospho-KDO2-lipid A => 1-PEtN-KDO2-lipid A. Phosphatidylethanolamine + 1-Dephospho-KDO2-lipid A <=> Diacylglycerol + 1-PEtN-KDO2-lipid A (R12202, EC 2.7.8.43). Catalysed by lipid A ethanolaminephosphotransferase: OMP39_11945.
- KDO2-lipid A => KDO2-lipid A 1-(2-aminoethyl diphosphate). Phosphatidylethanolamine + KDO2-lipid A <=> Diacylglycerol + KDO2-lipid A 1-(2-aminoethyl diphosphate) (R11555, EC 2.7.8.43). Catalysed by lipid A ethanolaminephosphotransferase: OMP39_11945.
- KDO2-lipid A 1-(2-aminoethyl diphosphate) => KDO2-lipid A 1,4'-bis(2-aminoethyl diphosphate). Phosphatidylethanolamine + KDO2-lipid A 1-(2-aminoethyl diphosphate) <=> Diacylglycerol + KDO2-lipid A 1,4'-bis(2-aminoethyl diphosphate) (R11557, EC 2.7.8.43). Catalysed by lipid A ethanolaminephosphotransferase: OMP39_11945.
- D-Arabinose 5-phosphate => 3-Deoxy-D-manno-octulosonate 8-phosphate. 3-Deoxy-D-manno-octulosonate 8-phosphate + Orthophosphate <=> Phosphoenolpyruvate + D-Arabinose 5-phosphate + H2O (R03254, EC 2.5.1.55). Catalysed by 2-dehydro-3-deoxyphosphooctonate aldolase (KDO 8-P synthase): kdsA (OMP39_06055).
- 3-Deoxy-D-manno-octulosonate 8-phosphate => 3-Deoxy-D-manno-octulosonate. 3-Deoxy-D-manno-octulosonate 8-phosphate + H2O <=> 3-Deoxy-D-manno-octulosonate + Orthophosphate (R03350, EC 3.1.3.45). Catalysed by 3-deoxy-D-manno-octulosonate 8-phosphate phosphatase (KDO 8-P phosphatase): OMP39_15305.
- 3-Deoxy-D-manno-octulosonate => CMP-3-deoxy-D-manno-octulosonate. CTP + 3-Deoxy-D-manno-octulosonate <=> Diphosphate + CMP-3-deoxy-D-manno-octulosonate (R03351, EC 2.7.7.38). Catalysed by 3-deoxy-manno-octulosonate cytidylyltransferase (CMP-KDO synthetase): kdsB (OMP39_09260).
- Sedoheptulose 7-phosphate <=> D-glycero-beta-D-manno-Heptose 7-phosphate (R05645, EC 5.3.1.28). Catalysed by D-sedoheptulose 7-phosphate isomerase: OMP39_14690.
- D-glycero-beta-D-manno-Heptose 7-phosphate => D-glycero-beta-D-manno-Heptose 1,7-bisphosphate. ATP + D-glycero-beta-D-manno-Heptose 7-phosphate <=> ADP + D-glycero-beta-D-manno-Heptose 1,7-bisphosphate (R05646, EC 2.7.1.167). Catalysed by D-beta-D-heptose 7-phosphate kinase / D-beta-D-heptose 1-phosphate adenosyltransferase: hldE (OMP39_04235).
- D-glycero-beta-D-manno-Heptose 1,7-bisphosphate => D-glycero-beta-D-manno-Heptose 1-phosphate. D-glycero-beta-D-manno-Heptose 1,7-bisphosphate + H2O <=> D-glycero-beta-D-manno-Heptose 1-phosphate + Orthophosphate (R05647, EC 3.1.3.82). Catalysed by D-glycero-D-manno-heptose 1,7-bisphosphate phosphatase: gmhB (OMP39_12735), gmhB (OMP39_12740), OMP39_04325.
- D-glycero-beta-D-manno-Heptose 1-phosphate => ADP-D-glycero-beta-D-manno-heptose. ATP + D-glycero-beta-D-manno-Heptose 1-phosphate <=> Diphosphate + ADP-D-glycero-beta-D-manno-heptose (R05644, EC 2.7.7.70). Catalysed by D-beta-D-heptose 7-phosphate kinase / D-beta-D-heptose 1-phosphate adenosyltransferase: hldE.
- Sedoheptulose 7-phosphate <=> D-glycero-alpha-D-manno-Heptose 7-phosphate (R09769, EC 5.3.1.28). Catalysed by D-sedoheptulose 7-phosphate isomerase: OMP39_14690.
- D-glycero-alpha-D-manno-Heptose 1,7-bisphosphate => D-glycero-alpha-D-manno-Heptose 1-phosphate. D-glycero-alpha-D-manno-Heptose 1,7-bisphosphate + H2O <=> D-glycero-alpha-D-manno-Heptose 1-phosphate + Orthophosphate (R09771, EC 3.1.3.83). Catalysed by D-glycero-D-manno-heptose 1,7-bisphosphate phosphatase: gmhB, OMP39_04325.
- Octadecanoyl-[acyl-carrier protein] + H. pylori KDO2-lipid IVA <=> Stearoyl-KDO2-lipid IVA + Acyl-carrier protein (R12193, EC 2.3.1.-). Catalysed by Kdo2-lipid IVA lauroyltransferase/acyltransferase: OMP39_11640, OMP39_11645.
- D-Arabinose 5-phosphate <=> D-Ribulose 5-phosphate (R01530, EC 5.3.1.13). Catalysed by arabinose-5-phosphate isomerase: OMP39_15310.
- 3-Deoxy-D-manno-octulosonyl-lipid IV(A) + CMP-3-deoxy-D-manno-octulosonate <=> Di[3-deoxy-D-manno-octulosonyl]-lipid IV(A) + CMP (R06285, EC 2.4.99.13). Catalysed by 3-deoxy-D-manno-octulosonic-acid transferase: OMP39_05610.

Other genes on the map
- OMP39_04230: glycosyltransferase family 9 protein [K02841; EC 2.4.99.23]
